Glycogen biosynthesis in Subsaximicrobium wynnwilliamsii

Class: Glycan biosynthesis. Proteins placed by automatic annotation (unreviewed entries).

Other members. Genes: glgB (ESY86_11455, A0A5C6ZHI0)
